Organism: Mus musculus (translated from human by orthology)
Evidence: text mining, prediction, high-throughput screens or automatic expansion of pathway diagrams; not curated as such by hand

Text-mined or predicted regulation:
- Akt1 (RAC-alpha serine/threonine-protein kinase) acts on [this gene product] [NetworKIN; PMID 17570479]
- Cdk1 (Cyclin-dependent kinase 1) acts on [this gene product] [NetworKIN; PMID 17570479]
- Cdk2 (Cyclin-dependent kinase 2) acts on [this gene product] [NetworKIN; PMID 17570479]
- Gsk3b (Glycogen synthase kinase-3 beta) acts on [this gene product] [NetworKIN; PMID 17570479]
- Mapk14 (Mitogen-activated protein kinase 14) acts on [this gene product] [NetworKIN; PMID 17570479]
- Rps6ka3 (Ribosomal protein S6 kinase alpha-3) acts on [this gene product] [NetworKIN; PMID 17570479]
- Ets1 (Protein C-ets-1) induces transcription of [this gene product] [ExTRI, PAZAR, DoRothEA confidence D; PMID 23361474]
- Hes1 (Transcription factor HES-1) induces transcription of [this gene product] [ExTRI; PMID 14990790]
- Hey1 induces transcription of [this gene product] [ExTRI; PMID 14990790]
- Tfap4 induces transcription of [this gene product] [ExTRI; PMID 14990790]
- Transcription factors without a cited paper, each regulates transcription of [this gene product]: Arid2, Atf2, E2f1, E2f7, Hmbox1, Nfatc1, Smad5, Stat5a, Tfdp1 [ReMap, DoRothEA confidence D]; Cebpa, Ctcf, E2f4, Egr1, Fos, Foxa1, Foxp1, Gata2, Gata3, Hnf4a, Mitf, Stat1, Tfap2c [PAZAR, DoRothEA confidence D]; Hsf1 [ENCODE-proximal]; Mynn [ARACNe-GTEx, ReMap, DoRothEA confidence C]
- Phosphorylation at Ser264 by Cdk2 [KEA; PMID 17570479]; Gsk3b [KEA; PMID 17570479]; Rps6ka3 [KEA; PMID 17570479]
- Phosphorylation at Ser266 by Akt1 [KEA; PMID 17570479]; Cdk1 [KEA; PMID 17570479]; Gsk3b [KEA; PMID 17570479]; Mapk14 [KEA; PMID 17570479]

Target: Tra2b
Identifier: P62996
Protein name: Transformer-2 protein homolog beta